# Cellular respiration > oxidative phosphorylation > NADH dehydrogenase complex > non-core modules > component NduFS6

Organism: Ceratophyllum demersum
Source: MapMan bin assignment (PLAZA 5.0)

Genes assigned to this bin (2):
- CDE03G0140
- CDE06G2089

Identifier: 2.4.1.4.5
Parent bin: Cellular respiration > oxidative phosphorylation > NADH dehydrogenase complex > non-core modules
